A KEGG organism pathway
Organism: Flavobacterium nakdongense (Prokaryotes > Bacteria > Bacteroidota > Flavobacterium)
Derived from the reference map by orthology, which does not show that the pathway is active here.
Only part of this genome's gene assignments is listed here.

## Reactions
* Homogentisate => 4-Maleylacetoacetate. Homogentisate + Oxygen <=> 4-Maleylacetoacetate (R02519, EC 1.13.11.5). Catalysed by homogentisate 1,2-dioxygenase: RF683_00305.
* 4-Fumarylacetoacetate => Fumarate + Acetoacetate. Acetoacetate + Fumarate <=> 4-Fumarylacetoacetate + H2O (R01364, EC 3.7.1.2). Catalysed by fumarylacetoacetase: fahA (RF683_05500).

Name of this pathway: Styrene degradation - Flavobacterium nakdongense
KEGG pathway fnd00643
Class: Metabolism > Xenobiotics biodegradation and metabolism
